Organism: Nocardia huaxiensis. Proteins placed by automatic annotation (unreviewed entries).

Sub-pathway: L-glutamate 5-semialdehyde from L-glutamate
Step 1 of 2: glutamate 5-kinase (EC 2.7.2.11). Genes: proB (H0264_34625, A0A7D6V9U3)
  L-glutamate + ATP = L-glutamyl 5-phosphate + ADP [RHEA:14877]
Step 2 of 2: glutamate-5-semialdehyde dehydrogenase (EC 1.2.1.41). Genes: proA (H0264_34165, A0A7D6VD86)
  L-glutamate 5-semialdehyde + phosphate + NADP(+) = L-glutamyl 5-phosphate + NADPH + H(+) [RHEA:19541]

Sub-pathway: L-proline from L-glutamate 5-semialdehyde
Step 1 of 1: pyrroline-5-carboxylate reductase (EC 1.5.1.2). Genes: proC (H0264_08350, A0A7D6VBF4)
  L-proline + NAD(+) = (S)-1-pyrroline-5-carboxylate + NADH + 2 H(+) [RHEA:14105]
  L-proline + NADP(+) = (S)-1-pyrroline-5-carboxylate + NADPH + 2 H(+) [RHEA:14109]

Pathway: L-proline biosynthesis (amino-acid biosynthesis) in Nocardia huaxiensis.
